Organism: Spirodela polyrhiza
Source: MapMan bin assignment (MapMan store resource 545)

Genes assigned to this bin (3):
- spipo21g0018200
- spipo9g0055800
- spipo4g0063500

MapMan bin: Vesicle trafficking > anterograde trafficking > Coat protein II (COPII) coatomer machinery > coat protein complex > Sec23/24 cargo adaptor subcomplex > component Sec24
Identifier: 22.1.1.1.3.2
Parent bin: Vesicle trafficking > anterograde trafficking > Coat protein II (COPII) coatomer machinery > coat protein complex > Sec23/24 cargo adaptor subcomplex
